# Solute transport > carrier-mediated transport > VIT family > metal cation transporter (MEB)

Organism: Spirodela polyrhiza
Source: MapMan bin assignment (MapMan store resource 545)

Genes assigned to this bin (1):
- spipo21g0041700

Identifier: 24.2.12.2
Parent bin: Solute transport > carrier-mediated transport > VIT family
